Pathway: O-Antigen nucleotide sugar biosynthesis - Flavobacterium faecale
KEGG pathway ffa00541
Organism: Flavobacterium faecale (Prokaryotes > Bacteria > Bacteroidota > Flavobacterium)
The steps and any description are KEGG's general ones. This genome's genes are matched to them by orthology.
Class: Metabolism > Glycan biosynthesis and metabolism

The O-antigen is a repetitive glycan polymer with a repeat unit of two to six sugar residues, and comprises the outermost and immunogenic domain of the lipopolysaccharide (map00540). Most of the sugar residues are derived from nucleotide sugars and the genes for their biosynthesis seem to be well conserved among Gram-negative bacterial species. They include UDP-sugars synthesized from Glc-1P via UDP-Glc or from GlcNAc-1P via UDP-GlcNAc, GDP-sugars synthesized from Fru-6P via GDP-Man, and dTDP-sugars and CDP-sugars synthesized from Glc-1P via dTDP-Glc and CDP-Glc, respectively. CMP-sugars are also synthesized from UDP-GlcNAc. The O-antigen nucleotide sugar biosynthesis genes often form gene clusters with glycosyltransferase genes and other processing genes such as for translocation and polymerization.

dTDP-L-Rha biosynthesis, Glc-1P => dTDP-L-Rha (module M00793, complete in this genome)
(1) D-Glucose 1-phosphate => dTDP-glucose. dTTP + D-Glucose 1-phosphate <=> Diphosphate + dTDP-glucose (R02328, EC 2.7.7.24). Catalysed by glucose-1-phosphate thymidylyltransferase: FFWV33_07795, FFWV33_04255.
(2) dTDP-glucose => dTDP-4-oxo-6-deoxy-D-glucose. dTDP-glucose <=> dTDP-4-oxo-6-deoxy-D-glucose + H2O (R06513, EC 4.2.1.46). Catalysed by dTDP-glucose 4,6-dehydratase: FFWV33_07675.
(3) dTDP-4-oxo-6-deoxy-D-glucose <=> dTDP-4-dehydro-beta-L-rhamnose (R06514, EC 5.1.3.13). Catalysed by dTDP-4-dehydrorhamnose 3,5-epimerase: FFWV33_07785.
(4) dTDP-4-dehydro-beta-L-rhamnose => dTDP-L-rhamnose. dTDP-L-rhamnose + NADP+ <=> dTDP-4-dehydro-beta-L-rhamnose + NADPH + H+ (R02777, EC 1.1.1.133). Catalysed by dTDP-4-dehydrorhamnose reductase: FFWV33_07790.

UDP-GalNAcA biosynthesis, UDP-GlcNAc => UDP-GalNAcA (module M01036, complete in this genome)
(1) UDP-N-acetyl-alpha-D-glucosamine => UDP-N-acetyl-2-amino-2-deoxy-D-glucuronate. UDP-N-acetyl-alpha-D-glucosamine + 2 NAD+ + H2O <=> UDP-N-acetyl-2-amino-2-deoxy-D-glucuronate + 2 NADH + 2 H+ (R00421, EC 1.1.1.136). Catalysed by UDP-N-acetyl-D-glucosamine/UDP-N-acetyl-D-galactosamine dehydrogenase: FFWV33_07680.
(2) UDP-N-acetyl-2-amino-2-deoxy-D-glucuronate <=> UDP-N-acetyl-D-galactosaminuronic acid (R08706, EC 5.1.3.45). Catalysed by UDP-N-acetylglucosamine/UDP-N-acetyl-alpha-D-glucosaminouronate 4-epimerase: FFWV33_07665.
(3) From the substrate of step 1: UDP-N-acetyl-alpha-D-glucosamine <=> UDP-N-acetyl-D-galactosamine (R00418, EC 5.1.3.7). Catalysed by UDP-N-acetylglucosamine/UDP-N-acetyl-alpha-D-glucosaminouronate 4-epimerase: FFWV33_07665.
(4) UDP-N-acetyl-D-galactosamine => UDP-N-acetyl-D-galactosaminuronic acid. UDP-N-acetyl-D-galactosamine + 2 NAD+ + H2O <=> UDP-N-acetyl-D-galactosaminuronic acid + 2 NADH + 2 H+ (R06894, EC 1.1.1.-). Catalysed by UDP-N-acetyl-D-glucosamine/UDP-N-acetyl-D-galactosamine dehydrogenase: FFWV33_07680.

GDP-D-Rha4N biosynthesis, Fru-6P => GDP-D-Rha4N (module M01006, complete in this genome)
(1) D-Fructose 6-phosphate => D-Mannose 6-phosphate. D-Mannose 6-phosphate <=> D-Fructose 6-phosphate (R00772, EC 5.3.1.8). Catalysed by mannose-6-phosphate isomerase: FFWV33_08075.
(2) D-Mannose 6-phosphate <=> D-Mannose 1-phosphate (R01818, EC 5.4.2.8). Catalysed by phosphomannomutase: FFWV33_13235.
(3) D-Mannose 1-phosphate <=> GDP-mannose. GTP + D-Mannose 1-phosphate <=> Diphosphate + GDP-mannose (R00885, EC 2.7.7.13). Catalysed by mannose-1-phosphate guanylyltransferase: FFWV33_07685.
(4) GDP-mannose => GDP-4-dehydro-6-deoxy-D-mannose. GDP-mannose <=> GDP-4-dehydro-6-deoxy-D-mannose + H2O (R00888, EC 4.2.1.47). Catalysed by GDPmannose 4,6-dehydratase: FFWV33_07705, FFWV33_12050.
(5) GDP-4-dehydro-6-deoxy-D-mannose => GDP-4-amino-4,6-dideoxy-alpha-D-mannose. GDP-4-amino-4,6-dideoxy-alpha-D-mannose + 2-Oxoglutarate <=> GDP-4-dehydro-6-deoxy-D-mannose + L-Glutamate (R10460, EC 2.6.1.102). Catalysed by perosamine synthetase: FFWV33_16765.

CMP-Pse5Ac7Ac biosynthesis, UDP-GlcNAc => CMP-Pse5Ac7Ac (module M01007, partly present)
(1) UDP-N-acetyl-alpha-D-glucosamine => UDP-2-acetamido-2,6-dideoxy-beta-L-arabino-hexos-4-ulose. UDP-N-acetyl-alpha-D-glucosamine <=> UDP-2-acetamido-2,6-dideoxy-beta-L-arabino-hexos-4-ulose + H2O (R09697, EC 4.2.1.115). Catalysed by UDP-N-acetylglucosamine 4,6-dehydratase: FFWV33_16645.
(2) UDP-2-acetamido-2,6-dideoxy-beta-L-arabino-hexos-4-ulose => UDP-4-amino-4,6-dideoxy-N-acetyl-beta-L-altrosamine. Reaction R09825. No gene is listed for this step.
(3) UDP-4-amino-4,6-dideoxy-N-acetyl-beta-L-altrosamine => UDP-2,4-bis(acetamido)-2,4,6-trideoxy-beta-L-altropyranose. Reaction R09842. No gene is listed for this step.
(4) UDP-2,4-bis(acetamido)-2,4,6-trideoxy-beta-L-altropyranose => 2,4-Bis(acetamido)-2,4,6-trideoxy-beta-L-altropyranose. Reaction R09834. No gene is listed for this step.
(5) 2,4-Bis(acetamido)-2,4,6-trideoxy-beta-L-altropyranose => Pseudaminic acid. 2,4-Bis(acetamido)-2,4,6-trideoxy-beta-L-altropyranose + Phosphoenolpyruvate + H2O <=> Pseudaminic acid + Orthophosphate (R09841, EC 2.5.1.97). Catalysed by pseudaminic acid synthase: FFWV33_16665.
(6) Pseudaminic acid => CMP-pseudaminic acid. Pseudaminic acid + CTP <=> CMP-pseudaminic acid + Diphosphate (R09843, EC 2.7.7.81). Catalysed by pseudaminic acid cytidylyltransferase: FFWV33_16655.

Further reactions
UDP-glucose => UDP-glucuronate. UDP-glucose + H2O + 2 NAD+ <=> UDP-glucuronate + 2 NADH + 2 H+ (R00286, EC 1.1.1.22). Catalysed by UDPglucose 6-dehydrogenase: FFWV33_12060, FFWV33_16640.
UDP-2-acetamido-2-deoxy-alpha-D-ribo-hex-3-uluronate => UDP-2-acetamido-3-amino-2,3-dideoxy-alpha-D-glucuronate. UDP-2-acetamido-2-deoxy-alpha-D-ribo-hex-3-uluronate + L-Glutamate <=> UDP-2-acetamido-3-amino-2,3-dideoxy-alpha-D-glucuronate + 2-Oxoglutarate (R10141, EC 2.6.1.98). Catalysed by UDP-2-acetamido-2-deoxy-ribo-hexuluronate aminotransferase: FFWV33_01430.
GDP-4-dehydro-6-deoxy-D-mannose => GDP-L-fucose. GDP-L-fucose + NADP+ <=> GDP-4-dehydro-6-deoxy-D-mannose + NADPH + H+ (R05692, EC 1.1.1.271). Catalysed by GDP-L-fucose synthase: FFWV33_07700, FFWV33_12045.

Other genes on the map
FFWV33_08670: UDP-glucose 4-epimerase GalE [K01784; EC 5.1.3.2]

Compounds on the reference map, across all species
UDP-glucose; UDP-N-acetyl-alpha-D-glucosamine; UDP-alpha-D-galactose; D-Fructose 6-phosphate; GDP-mannose; D-Glucose 1-phosphate; CMP-N-acetylneuraminate; UDP-glucuronate; UDP-N-acetyl-D-galactosamine; N-Acetylneuraminate; D-Mannose 6-phosphate; GDP-L-fucose; CDP-glucose; UDP-D-galacturonate; D-Mannose 1-phosphate; N-Acetyl-D-mannosamine; dTDP-4-dehydro-beta-L-rhamnose; dTDP-glucose; UDP-N-acetyl-D-mannosamine; CDP-4-dehydro-6-deoxy-D-glucose; GDP-4-dehydro-6-deoxy-D-mannose; CDP-abequose; UDP-L-iduronate; GDP-6-deoxy-D-talose; GDP-6-deoxy-D-mannose; dTDP-6-deoxy-beta-L-talose; dTDP-L-rhamnose; CDP-3,6-dideoxy-D-glucose; CDP-3,6-dideoxy-D-mannose; UDP-alpha-D-galactofuranose; dTDP-4-amino-4,6-dideoxy-D-glucose; CDP-4-dehydro-3,6-dideoxy-D-glucose; dTDP-4-amino-4,6-dideoxy-D-galactose; N-Acetyl-alpha-D-glucosamine 1-phosphate; UDP-N-acetyl-2-amino-2-deoxy-D-glucuronate; UDP-2-acetamido-4-dehydro-2,6-dideoxyglucose; UDP-2-acetamido-4-amino-2,4,6-trideoxy-alpha-D-glucose; dTDP-4-acetamido-4,6-dideoxy-D-glucose; UDP-N-acetyl-D-mannosaminouronate; dTDP-D-fucose; dTDP-4-oxo-6-deoxy-D-glucose; dTDP-3-oxo-6-deoxy-D-glucose; dTDP-3-amino-3,6-dideoxy-D-glucose; UDP-N-acetyl-D-galactosaminuronic acid; CDP-4-dehydro-3,6-dideoxy-D-glucose epimer; CDP-ascarylose; UDP-2,3-diacetamido-2,3-dideoxy-alpha-D-glucuronate; UDP-2,3-diacetamido-2,3-dideoxy-alpha-D-mannuronate; UDP-2-acetamido-2,6-dideoxy-beta-L-arabino-hexos-4-ulose; dTDP-3-amino-3,6-dideoxy-alpha-D-galactopyranose; dTDP-3-dehydro-6-deoxy-alpha-D-galactopyranose; UDP-4-amino-4,6-dideoxy-N-acetyl-beta-L-altrosamine; UDP-2,4-bis(acetamido)-2,4,6-trideoxy-beta-L-altropyranose; 2,4-Bis(acetamido)-2,4,6-trideoxy-beta-L-altropyranose; Pseudaminic acid; CMP-pseudaminic acid; dTDP-3-acetamido-3,6-dideoxy-alpha-D-galactopyranose; UDP-2-acetamido-3-amino-2,3-dideoxy-alpha-D-glucuronate; UDP-2-acetamido-2-deoxy-alpha-D-ribo-hex-3-uluronate; dTDP-4-acetamido-4,6-dideoxy-alpha-D-galactose; GDP-4-dehydro-3,6-dideoxy-alpha-D-mannose; GDP-beta-L-colitose; GDP-4-amino-4,6-dideoxy-alpha-D-mannose; GDP-4-acetamido-4,6-dideoxy-alpha-D-mannose; dTDP-alpha-D-fucofuranose; UDP-2-acetamido-2,6-dideoxy-beta-L-talose; UDP-2-acetamido-2,6-dideoxy-beta-L-lyxo-4-hexulose; UDP-N-acetyl-beta-L-fucosamine; UDP-2-acetamido-2-deoxy-alpha-D-galacturonamide; UDP-2,3-dideoxy-2-acetamido-3-acetamidino-alpha-D-mannuronic acid; UDP-2-acetamido-4-(D-alanylamino)-2,4,6-trideoxy-alpha-D-glucopyranose; UDP-2-acetamido-4-(D-alanylamino)-2,4,6-trideoxy-alpha-D-mannopyranose; 2-Acetamido-4-(D-alanylamino)-2,4,6-trideoxy-D-mannopyranose; 5-N-Acetyl-7-N-(D-alanyl)-legionaminic acid; CMP-5-N-acetyl-7-N-(D-alanyl)-legionaminic acid; UDP-2,4-diacetamido-2,4,6-trideoxy-beta-L-idose; UDP-2,4-diacetamido-2,4,6-trideoxy-beta-L-gulose; 2,4-Diacetamido-2,4,6-trideoxy-beta-L-gulose; 5,7-Diacetamido-3,5,7,9-tetradeoxy-L-glycero-D-galacto-non-2-ulosonic acid; CMP-5,7-diacetamido-3,5,7,9-tetradeoxy-L-glycero-D-galacto-non-2-ulosonic acid; dTDP-3-acetamido-3,6-dideoxy-alpha-D-glucose; UDP-2-acetamido-2,6-dideoxy-beta-L-mannose; UDP-2-acetamido-2,6-dideoxy-beta-L-glucose; UDP-2-acetamido-2,6-dideoxy-alpha-D-galactose; UDP-2-acetamido-2,6-dideoxy-alpha-D-glucose; UDP-2,6-dideoxy-2-acetamidino-beta-L-galactose; UDP-4-amino-4,6-dideoxy-N-acetyl-beta-L-idosamine; GDP-N-formyl-alpha-D-perosamine; UDP-2-acetamido-4-amino-2,4,6-trideoxy-D-galactose; UDP-2-acetamido-2-deoxy-L-altruronic acid

Modules complete in this genome
CMP-KDO biosynthesis, ribulose-5P => CMP-KDO (M00063)
dTDP-L-Rha biosynthesis, Glc-1P => dTDP-L-Rha (M00793)
GDP-L-Fuc biosynthesis, GDP-Man => GDP-L-Fuc (M01016)
UDP-GalNAcA biosynthesis, UDP-GlcNAc => UDP-GalNAcA (M01036)
GDP-D-Rha4N biosynthesis, Fru-6P => GDP-D-Rha4N (M01006)

Related pathways
Amino sugar and nucleotide sugar metabolism
